Protein biosynthesis > ribosome biogenesis > large ribosomal subunit (LSU) > LSU proteome > component RPL36
Miscanthus sinensis, MapMan bin assignment (PLAZA 5.0)

Identifier: 17.1.2.1.37
Parent bin: Protein biosynthesis > ribosome biogenesis > large ribosomal subunit (LSU) > LSU proteome

Genes assigned to this bin (10):
- Misin04G220000
- Misin17G162600
- Misin05G343600
- Misin06G318100
- Misin06G145000
- Misin06G161000
- Misin02G225300
- Misin16G164400
- Misin01G027100
- Misin02G013400
